Organism: Sulfurimonas autotrophica DSM 16294, genome GCF_000147355.1 (Campylobacterota); 7 of 10 orthologous groups of one pathway present.

- AcoB, Pyruvate/2-oxoglutarate/acetoin dehydrogenase complex, dehydrogenase (E1) component, beta subunit (COG0022; EC 1.2.4.1): SAUT_RS02425 (WP_013326289.1, 325 aa), SAUT_RS02800 (WP_013326363.1, 326 aa)
  N(6)-[(R)-lipoyl]-L-lysyl-[protein] + pyruvate + H(+) = N(6)-[(R)-S(8)-acetyldihydrolipoyl]-L-lysyl-[protein] + CO2
- AceF, Pyruvate/2-oxoglutarate dehydrogenase complex, dihydrolipoamide acyltransferase (E2) component (COG0508; EC 2.3.1.12): SAUT_RS02430 (WP_013326290.1, 422 aa), SAUT_RS02805 (WP_013326364.1, 385 aa)
  N(6)-[(R)-dihydrolipoyl]-L-lysyl-[protein] + acetyl-CoA = N(6)-[(R)-S(8)-acetyldihydrolipoyl]-L-lysyl-[protein] + CoA
- PorA, Pyruvate:ferredoxin oxidoreductase or related 2-oxoacid:ferredoxin oxidoreductase, alpha subunit (COG0674; EC 1.2.7.1): SAUT_RS05705 (WP_013326923.1, 384 aa), SAUT_RS09825 (WP_013327736.1, 407 aa)
  2 oxidized [2Fe-2S]-[ferredoxin] + pyruvate + CoA = 2 reduced [2Fe-2S]-[ferredoxin] + acetyl-CoA + CO2 + H(+)
- PorB, Pyruvate:ferredoxin oxidoreductase or related 2-oxoacid:ferredoxin oxidoreductase, beta subunit (COG1013; EC 1.2.7.1): SAUT_RS05710 (WP_013326924.1, 285 aa), SAUT_RS09820 (WP_013327735.1, 318 aa)
  2 oxidized [2Fe-2S]-[ferredoxin] + pyruvate + CoA = 2 reduced [2Fe-2S]-[ferredoxin] + acetyl-CoA + CO2 + H(+)
- PorG, Pyruvate:ferredoxin oxidoreductase or related 2-oxoacid:ferredoxin oxidoreductase, gamma subunit (COG1014; EC 1.2.7.1): SAUT_RS05715 (WP_013326925.1, 185 aa), SAUT_RS09835 (WP_013327738.1, 185 aa)
  2 oxidized [2Fe-2S]-[ferredoxin] + pyruvate + CoA = 2 reduced [2Fe-2S]-[ferredoxin] + acetyl-CoA + CO2 + H(+)
- AcoA, TPP-dependent pyruvate or acetoin dehydrogenase subunit alpha (COG1071; EC 1.2.4.1): SAUT_RS02420 (WP_013326288.1, 318 aa), SAUT_RS02795 (WP_013326362.1, 322 aa)
  N(6)-[(R)-lipoyl]-L-lysyl-[protein] + pyruvate + H(+) = N(6)-[(R)-S(8)-acetyldihydrolipoyl]-L-lysyl-[protein] + CO2
- PorD, Pyruvate:ferredoxin oxidoreductase or related 2-oxoacid:ferredoxin oxidoreductase, delta subunit (COG1144; EC 1.2.7.1): SAUT_RS09830 (WP_013327737.1, 131 aa)
  2 oxidized [2Fe-2S]-[ferredoxin] + pyruvate + CoA = 2 reduced [2Fe-2S]-[ferredoxin] + acetyl-CoA + CO2 + H(+)
Not found in this genome: PflD (COG1882), AceE (COG2609), PDC1 (COG3961)

Pathway or system: Pyruvate oxidation.
